L-proline biosynthesis in Flavobacterium tibetense

Class: Amino-acid biosynthesis. Proteins placed by automatic annotation (unreviewed entries).

Sub-pathway: L-proline from L-glutamate 5-semialdehyde
Step 1 of 1: pyrroline-5-carboxylate reductase (EC 1.5.1.2). Genes: proC (DPN68_09205, A0A365P179)
  L-proline + NAD(+) = (S)-1-pyrroline-5-carboxylate + NADH + 2 H(+) [RHEA:14105]
  L-proline + NADP(+) = (S)-1-pyrroline-5-carboxylate + NADPH + 2 H(+) [RHEA:14109]

Not placed at a step:
Other members. Genes: rocD (DPN68_05780, A0A365P2Y8)
